# Inositol phosphate metabolism - Streptococcus orisratti subsp. futianensis FT1-55
KEGG pathway sori00562
Organism: Streptococcus orisratti subsp. futianensis FT1-55
Projected from a reference pathway through KEGG orthologs, so not all of it need apply to this organism.
Only part of this genome's gene assignments is listed here.
Class: Metabolism > Carbohydrate metabolism

Reactions
  Glycerone phosphate => D-Glyceraldehyde 3-phosphate. D-Glyceraldehyde 3-phosphate <=> Glycerone phosphate (R01015, EC 5.3.1.1). Catalysed by triosephosphate isomerase (TIM): tpiA (ACOX92_00520).
